Organism: Levilactobacillus acidifarinae DSM 19394 = JCM 15949. Proteins placed by automatic annotation (unreviewed entries).

Sub-pathway: AMP from ADP
Step 1 of 1: adenylate kinase (EC 2.7.4.3). Genes: adk (FD25_GL001162, A0A0R1LDJ7)
  AMP + ATP = 2 ADP [RHEA:12973]

Sub-pathway: AMP from adenine
Step 1 of 1: adenine phosphoribosyltransferase (EC 2.4.2.7). Genes: apt (FD25_GL000729, A0A0R1LRL4)
  AMP + diphosphate = 5-phospho-alpha-D-ribose 1-diphosphate + adenine [RHEA:16609]

Pathway: AMP biosynthesis via salvage pathway (purine metabolism) in Levilactobacillus acidifarinae DSM 19394 = JCM 15949.
